1944633.3 (emmamglass/ProbioticsAndWomensHealth): Inositol phosphate metabolism
Organism: Ornithinibacillus massiliensis
4 reactions and 7 genes.
The model file names no subsystems; reactions are grouped by the subsystem or pathway that their identifiers have in BiGG, VMH, KEGG or MetaCyc, so a group may be only a fragment of its pathway.
Gene identifiers with a prefix, such as vne:CFK40_13165, appear to be sequence matches in KEGG and can belong to other species.

1. 1D-myo-Inositol 1-phosphate phosphohydrolase, EC 3.1.3.25
   Inositol 1-phosphate + H2O -> L-Inositol + Phosphate  (cytosol)
   Genes: vne:CFK40_13165 or eat:EAT1b_2794

2. 1D-myo-Inositol 4-phosphate phosphohydrolase, EC 3.1.3.25
   Inositol 4-phosphate + H2O -> Phosphate + L-Inositol  (cytosol)
   Genes: vne:CFK40_13165 or eat:EAT1b_2794

3. D-Chiro-Inositol:Nad+ Oxidoreductase, EC 1.1.1.18, 1.1.1.369
   (+)-chiro-inositol + NAD <-> (2R,3R,4S,5S,6R)-2,3,4,5,6-pentahydroxycyclohexanone + NADH + H+  (cytosol)
   Genes: psyh:D0S48_10475 or ppar:A8F97_13700 or muh:HYN43_022425 or cma:Cmaq_0681

4. 2,4,6/3,5-Pentahydroxycyclohexanone hydro-lyase, EC 4.2.1.44
   2-Inosose -> DKDI + H2O  (cytosol)
   Genes: caa:Caka_0962